Selenocysteinyl-tRNA(Sec) biosynthesis in Sus scrofa

Class: Aminoacyl-tRNA biosynthesis. Proteins placed by automatic annotation (unreviewed entries).

Sub-pathway: L-seryl-tRNA(Sec) from L-serine and tRNA(Sec)
Step 1 of 1: serine--tRNA ligase (EC 6.1.1.11). Genes: SARS2 (F1RI32), SARS1 (A0A287BJI6)
  tRNA(Ser) + L-serine + ATP = L-seryl-tRNA(Ser) + AMP + diphosphate + H(+) [RHEA:12292]
  tRNA(Sec) + L-serine + ATP = L-seryl-tRNA(Sec) + AMP + diphosphate + H(+) [RHEA:42580]
Step 1 of 1: serine--tRNA ligase (EC 6.1.1.11). Genes: SARS1 (F1S5Z3)
  tRNA(Sec) + L-serine + ATP = L-seryl-tRNA(Sec) + AMP + diphosphate + H(+) [RHEA:42580]
  tRNA(Ser) + L-serine + ATP = L-seryl-tRNA(Ser) + AMP + diphosphate + H(+) [RHEA:12292]

Sub-pathway: selenocysteinyl-tRNA(Sec) from L-seryl-tRNA(Sec) (archaeal/eukaryal route)
Step 2 of 2: O-phospho-L-seryl-tRNA(Sec):L-selenocysteinyl-tRNA synthase (EC 2.9.1.2). Genes: SEPSECS (A0A287BER0)
  O-phospho-L-seryl-tRNA(Sec) + selenophosphate + H2O = L-selenocysteinyl-tRNA(Sec) + 2 phosphate [RHEA:25041]
